Organism: Musa balbisiana
Source: MbalbisianaCyc enzyme list, placed on PMN pathways by enzyme name (computationally predicted pathway/genome database)

Steps:
1. H+ + prephenate => 3-phenyl-2-oxopropanoate + H2O + CO2 (EC 4.2.1.51)
   enzyme: prephenate dehydratase, encoded by ITC1587_BCHR10_G30091, ITC1587_BCHR6_G16163, ITC1587_BCHR11_G31718, ITC1587_BCHR7_G18574, ITC1587_BCHR8_G23644
2. L-phenylalanine + 2-oxoglutarate <=> 3-phenyl-2-oxopropanoate + L-glutamate (EC 2.6.1.57)
   no enzyme is linked to this step in the database
   follows step 3
3. L-tyrosine + 3-phenyl-2-oxopropanoate <=> 3-(4-hydroxyphenyl)pyruvate + L-phenylalanine (EC 2.6.1.57)
   no enzyme is linked to this step in the database
   follows step 1
4. 3-(4-hydroxyphenyl)pyruvate + dioxygen => CO2 + homogentisate (EC 1.13.11.27)
   enzyme: 4-hydroxyphenylpyruvate dioxygenase, encoded by ITC1587_BCHR9_G28317

Genes (6): ITC1587_BCHR10_G30091, ITC1587_BCHR6_G16163, ITC1587_BCHR11_G31718, ITC1587_BCHR7_G18574, ITC1587_BCHR8_G23644, ITC1587_BCHR9_G28317

The pathway described above is: L-phenylalanine biosynthesis III (cytosolic, plants)

Identifier: PWY-7432
Pathway class: L-phenylalanine Biosynthesis
Evidence in the reference record: computational

Summary (from the reference record of this pathway):
Phenylalanine is one of the three proteinogenic aromatic amino acids produced only in plants and microorganisms which represents a central metabolite to which a major portion (~30%) of the carbon flux from photosynthesis is being directed [PMID 22554242]. Moreover, L-phenylalanine is precursor for a plethora of compounds which have been shown to be involved in plant defense (flavonoids - [PMID 11743081, 22404468]), signaling and protection (isoflavonoids - [PMID 12644640, 20921162]), reproduction (phenylpropanoids and volatiles - [PMID 20035037]) and general plant fitness (e.g. vitamin E - vitamin E biosynthesis (tocopherols); plastoquinone - plastoquinol-9 biosynthesis I; suberin - suberin monomers biosynthesis). The biosynthesis of L-phenylalanine has been known to comprise two major pathways, the pathway in plants via L-arogenate [PMID 20215586, 17726025] and the pathway via 2-oxo-3-phenylpropanoate utilized in microbes [PMID 15753077]. The plant pathway has been claimed to occur exclusively in plastids (reviewed in [PMID 22554242]). However, this all-plastidal paradigm was challenged when a cytosolic aromatic amino acid transaminase (PPY-AT) was detected in Petunia x hybrida which significantly contributed to the cellular L-phenylalanine biosynthesis. The PPY-AT was shown to exhibit an unusual substrate preference for L-tyrosine as amino donor and 2-oxo-3-phenylpropanoate as substrate forming L-phenylalanine and 4-hydroxyphenylpyruvate. Although PPY-AT also could utilize L-glutamate for L-phenylalanine formation the catalytic efficiency was clearly lower. The tyrosine:phenylpyruvate aminotransferase also catalyzed the corresponding reverse reactions with both co-substrates, i.e. 4-hydroxyphenylpyruvate and 2-oxoglutarate, respectively but with considerably less activity. The new cytosolic aromatic amino acid transaminase step was discussed as mediator for the interconnection of L-tyrosine catabolismus and L-phenylalanine anabolismus which will add another level of complexity to L-phenylalanine metabolism in plants [PMID 24270997]. The exactly same forward and reverse reactions were also carried out by a Cucumis melo aromatic amino acid transaminase [PMID 24270997] which had been previously reported to be involved in the formation of L-phenylalanine-derived volatiles in melon [PMID 20065117]. The generated 4-hydroxyphenylpyruvate produced in the forward reaction with 2-oxo-3-phenylpropanoate and L-tyrosine has been proposed to be involved in the formation of homogentisate which in turn for example feeds into vitamin E (tocopherols and tocotrienols) biosynthesis (e.g. vitamin E biosynthesis (tocotrienols)) [PMID 24270997]. The preceding enzymatic step in the pathway converting prephenate to 2-oxo-3-phenylpropanoate catalyzed by prephenyl dehydratase (PDT) remains to be elucidated although the catalytic activity was observed in extracts from Petunia petals [PMID 24270997].
